sucrose degradation V (sucrose alpha-glucosidase) in Laminaria digitata
Subsystem of phaeogem Laminaria digitata MALE, a genome-scale metabolic model of Laminaria digitata. It holds 3 reactions and 41 genes.

- β-D-fructofuranose 1-phosphate ⇌ glycerone phosphate + D-glyceraldehyde in the cytosol. D-Fructose 1-phosphate D-glyceraldehyde-3-phosphate-lyase, encoded by (L_digitata_M_contig3137_1_2) or (L_digitata_M_contig2220_6_1) or (L_digitata_M_contig2220_3_1) or (L_digitata_M_contig22333_1_1) or (L_digitata_M_contig20458_1_1) or (L_digitata_M_contig2874_1_2) or (L_digitata_M_contig19946_1_1 and L_digitata_M_contig90347_1_1) or (L_digitata_M_contig213_4_1) or (L_digitata_M_contig2532_1_1) or (L_digitata_M_contig62117_2_1) or (L_digitata_M_contig2220_3_1 and L_digitata_M_contig2220_6_1) or (L_digitata_M_contig46856_1_1 and L_digitata_M_contig111619_2_1 and L_digitata_M_contig35488_1_1 and L_digitata_M_contig72582_1_1 and L_digitata_M_contig121099_1_1 and L_digitata_M_contig22337_1_1) or (L_digitata_M_contig32976_1_1 and L_digitata_M_contig19946_1_1 and L_digitata_M_contig90347_1_1) or (L_digitata_M_contig93499_1_1) or (L_digitata_M_contig62117_2_1 and L_digitata_M_contig71144_1_1) or (L_digitata_M_contig46856_1_1 and L_digitata_M_contig111619_2_1 and L_digitata_M_contig35488_1_1 and L_digitata_M_contig72582_1_1 and L_digitata_M_contig121099_1_1) or (L_digitata_M_contig90347_1_1) or (L_digitata_M_contig80901_3_1 and L_digitata_M_contig123301_2_1) or (L_digitata_M_contig32976_1_1) or (L_digitata_M_contig22337_1_1) or (L_digitata_M_contig24243_1_1 and L_digitata_M_contig75933_1_1).
- D-glyceraldehyde 3-phosphate ⇌ glycerone phosphate in the cytosol. D-Glyceraldehyde-3-phosphate ketol-isomerase, encoded by (L_digitata_M_contig12096_1_1) or (L_digitata_M_contig151604_1_1) or (L_digitata_M_contig30380_1_1 and L_digitata_M_contig9947_1_1) or (L_digitata_M_contig3345_1_1) or (L_digitata_M_contig30380_1_1) or (L_digitata_M_contig3345_2_1) or (L_digitata_M_contig12048_1_4) or (L_digitata_M_contig44746_2_1) or (L_digitata_M_contig8458_3_1 and L_digitata_M_contig35269_1_1 and L_digitata_M_contig25964_1_1) or (L_digitata_M_contig9947_1_1) or (L_digitata_M_contig72620_1_1 and L_digitata_M_contig32_6_1 and L_digitata_M_contig12038_1_1) or (L_digitata_M_contig112692_1_1).
- D-glyceraldehyde + ATP → H+ + D-glyceraldehyde 3-phosphate + ADP in the cytosol. ATP:D-glyceraldehyde 3-phosphotransferase, encoded by (L_digitata_M_contig149911_1_1 and L_digitata_M_contig3289_3_2) or (L_digitata_M_contig3289_3_2) or (L_digitata_M_contig149911_1_1).